XMP biosynthesis via de novo pathway in Anaeromyxobacter diazotrophicus

Class: Purine metabolism. Proteins placed by automatic annotation (unreviewed entries).

Sub-pathway: XMP from IMP
Step 1 of 1: IMP dehydrogenase (EC 1.1.1.205). Genes: guaB (AMYX_40150, A0A7I9VS51)
  IMP + NAD(+) + H2O = XMP + NADH + H(+) [RHEA:11708]
